Organism: Salinivirga cyanobacteriivorans. Proteins placed by automatic annotation (unreviewed entries).

Sub-pathway: alpha-ribazole from 5,6-dimethylbenzimidazole
Step 1 of 2: nicotinate-nucleotide--dimethylbenzimidazole phosphoribosyltransferase (EC 2.4.2.21). Genes: cobT (L21SP5_03745, A0A0S2I514)
  5,6-dimethylbenzimidazole + nicotinate beta-D-ribonucleotide = alpha-ribazole 5'-phosphate + nicotinate + H(+) [RHEA:11196]

Pathway: alpha-ribazole biosynthesis (nucleoside biosynthesis) in Salinivirga cyanobacteriivorans.
